Organism: Carpinus fangiana
Source: MapMan bin assignment (PLAZA 5.0)

Genes assigned to this bin (2):
- Cfa008985
- Cfa003357

MapMan bin: Protein biosynthesis > ribosome biogenesis > large ribosomal subunit (LSU) > LSU proteome > component RPL34
Identifier: 17.1.2.1.34
Parent bin: Protein biosynthesis > ribosome biogenesis > large ribosomal subunit (LSU) > LSU proteome
